# Other types of O-glycan biosynthesis - Nocardia yamanashiensis
KEGG pathway nya00514
Organism: Nocardia yamanashiensis (Prokaryotes > Bacteria > Actinomycetota > Nocardia)
The steps and any description are KEGG's general ones. This genome's genes are matched to them by orthology.
Class: Metabolism > Glycan biosynthesis and metabolism

## Reactions
- Dolichyl phosphate D-mannose + [Protein]-L-serine <=> Dolichyl phosphate + G13027 (R07620, EC 2.4.1.109). Catalysed by dolichyl-phosphate-mannose-protein mannosyltransferase: LTV02_22830.
